Organism: Homo sapiens

Components:
1. MCRIP1 (Mapk-regulated corepressor-interacting protein 1, UniProt C9JLW8)
2. PQBP1 (Polyglutamine-binding protein 1, UniProt O60828)
3. IK (Protein Red, UniProt Q13123)
4. SMU1 (WD40 repeat-containing protein SMU1, UniProt Q2TAY7)
5. UBL5 (Ubiquitin-like protein 5, UniProt Q9BZL1)
6. WBP11 (WW domain-binding protein 11, UniProt Q9Y2W2)

hu.MAP: huMAP3_12555.1
Evidence: machine learning method evidence used in automatic assertion (ECO:0008004)

Complex: Predicted complex IK-MCRIP1-PQBP1-SMU1 and others
Complex Portal accession: CPX-11985